Organism: Homo sapiens
Evidence: text mining, prediction, high-throughput screens or automatic expansion of pathway diagrams; not curated as such by hand

Text-mined or predicted regulation:
1. HCK (Tyrosine-protein kinase HCK) acts on [this gene product] [NetworKIN; PMID 17570479]
2. IGF1R (Insulin-like growth factor 1 receptor) acts on [this gene product] [NetworKIN; PMID 17570479]
3. JUNB (Transcription factor JunB) induces transcription of [this gene product] [ExTRI; PMID 17690253, 21326808]
4. AR (Androgen receptor) regulates transcription of [this gene product] [HTRIdb, ReMap, DoRothEA confidence D; PMID 20610535]
5. CEBPB (CCAAT/enhancer-binding protein beta) induces transcription of [this gene product] [ExTRI; PMID 21343335]
6. ESR1 (Estrogen receptor) induces transcription of [this gene product] [ExTRI, PAZAR, DoRothEA confidence D; PMID 21976498]
7. FOSB+JUN complex induces transcription of [this gene product] [ExTRI; PMID 17110082]
8. FOSB+JUNB complex induces transcription of [this gene product] [ExTRI; PMID 17110082]
9. FOSB+JUND complex induces transcription of [this gene product] [ExTRI; PMID 17110082]
10. FOSL1+JUN complex induces transcription of [this gene product] [ExTRI; PMID 17110082]
11. FOSL1+JUNB complex induces transcription of [this gene product] [ExTRI; PMID 17110082]
12. FOSL1+JUND complex induces transcription of [this gene product] [ExTRI; PMID 17110082]
13. FOSL2+JUN complex induces transcription of [this gene product] [ExTRI; PMID 17110082]
14. FOSL2+JUNB complex induces transcription of [this gene product] [ExTRI; PMID 17110082]
15. FOSL2+JUND complex induces transcription of [this gene product] [ExTRI; PMID 17110082]
16. FOS+JUN complex induces transcription of [this gene product] [ExTRI; PMID 17110082]
17. FOS+JUNB complex induces transcription of [this gene product] [ExTRI; PMID 17110082]
18. FOS+JUND complex induces transcription of [this gene product] [ExTRI; PMID 17110082]
19. JUN complex induces transcription of [this gene product] [ExTRI; PMID 17110082]
20. JUNB complex induces transcription of [this gene product] [ExTRI; PMID 17110082]
21. JUNB+JUND complex induces transcription of [this gene product] [ExTRI; PMID 17110082]
22. JUND complex induces transcription of [this gene product] [ExTRI; PMID 17110082]
23. JUN+JUNB complex induces transcription of [this gene product] [ExTRI; PMID 17110082]
24. JUN+JUND complex induces transcription of [this gene product] [ExTRI; PMID 17110082]
25. STAT5A (Signal transducer and activator of transcription 5A) induces transcription of [this gene product] [ExTRI; PMID 17922009]
26. Transcription factors without a cited paper, each regulates transcription of [this gene product]: AHR, ARNT, ASCL1, CLOCK, EOMES, GATA2, HOXB13, MAFB, MAFK, MYOD1, NFIC, NME2, PAX8, PDX1, PROX1, SIX2, SMAD1, SMAD4, SOX11, TP63, TWIST1, ZNF143 [ReMap, DoRothEA confidence D]; CTCF, GATA3, MITF, PRDM14 [PAZAR, ReMap, DoRothEA confidence B]; E2F1, EGR1, FOXA1, HNF4A, RUNX1, STAT1, TFAP2C, TP53 [PAZAR, DoRothEA confidence D]; FOS [JASPAR, PAZAR, DoRothEA confidence C]; GRHL2, TEAD4 [HOCOMOCO, ReMap, DoRothEA confidence C]; REST [ENCODE-proximal, ReMap, DoRothEA confidence D]; SOX2 [ARACNe-GTEx, PAZAR, ReMap, DoRothEA confidence B]
27. Phosphorylation at Tyr1278 by IGF1R [KEA; PMID 17570479]
28. Phosphorylation at Tyr1327 by IGF1R [KEA; PMID 17570479]
29. Phosphorylation at Tyr1507 by HCK [KEA; PMID 17570479]

Target: ALK
Identifier: Q9UM73
Protein name: ALK tyrosine kinase receptor